Organism: Aedes notoscriptus. Proteins placed by automatic annotation (unreviewed entries).

Member: cytochrome-c oxidase (EC 7.1.1.9). Genes: CO1 (R4TQB4), COX1 (A0A0U1XJU9), COI (A0A140F230), cox1 (A0A3G1T290)
  4 Fe(II)-[cytochrome c] + O2 + 8 H(+)(in) = 4 Fe(III)-[cytochrome c] + 2 H2O + 4 H(+)(out) [RHEA:11436]

Pathway: oxidative phosphorylation (energy metabolism) in Aedes notoscriptus.
